One subsystem of EMBL GEMs Glaciecola nitratireducens FR1064, a genome-scale metabolic model of Glaciecola nitratireducens FR1064: 90 reactions and 62 genes.
The model file names no subsystems; reactions are grouped by the subsystem or pathway that their identifiers have in BiGG, VMH, KEGG or MetaCyc, so a group may be only a fragment of its pathway.

- Adenine + H+ + H2O -> Hypoxanthine + Ammonium in the cytosol. Adenine deaminase (EC 3.5.4.2), encoded by WP_014110004.1.
- H2O + Hypoxanthine + NAD+ -> H+ + NADH + Xanthine in the cytosol. Hypoxanthine dehydrogenase (EC 1.17.1.4), encoded by WP_014110177.1.
- H2O + NAD+ + Xanthine -> H+ + NADH + Urate in the cytosol. Xanthine dehydrogenase (EC 1.17.1.4), encoded by WP_014110177.1.
- 5-Phospho-alpha-D-ribose 1-diphosphate + Xanthine -> Diphosphate + Xanthosine 5'-phosphate in the cytosol. Xanthine phosphoribosyltransferase (EC 2.4.2.8), encoded by WP_014108671.1.
- H2O + Xanthosine 5'-phosphate -> Phosphate + Xanthosine in the cytosol. 5'-nucleotidase (XMP) (EC 3.1.3.5), encoded by WP_049786917.1.
- H2O + Xanthosine -> D-Ribose + Xanthine in the cytosol. Xanthosine hydrolase (EC 3.2.2.1), encoded by WP_014109631.1.
- Hypoxanthine + 5-Phospho-alpha-D-ribose 1-diphosphate -> IMP + Diphosphate in the cytosol. Hypoxanthine phosphoribosyltransferase (Hypoxanthine) (EC 2.4.2.8), encoded by WP_014108671.1.
- Deoxyinosine + Phosphate <-> 2-Deoxy-D-ribose 1-phosphate + Hypoxanthine in the cytosol. Purine-nucleoside phosphorylase (Deoxyinosine) (EC 2.4.2.4), no gene assigned.
- Deoxyuridine + Phosphate <-> 2-Deoxy-D-ribose 1-phosphate + Uracil in the cytosol. Deoxyuridine phosphorylase (EC 2.4.2.4), no gene assigned.
- 5-Phospho-alpha-D-ribose 1-diphosphate + Uracil -> Diphosphate + UMP in the cytosol. Uracil phosphoribosyltransferase (EC 2.4.2.9), encoded by WP_014110262.1.
- H2O + UMP -> Phosphate + Uridine in the cytosol. 5'-nucleotidase (UMP) (EC 3.1.3.5), encoded by WP_049786917.1 or WP_085948151.1.
- ATP + Uridine -> ADP + H+ + UMP in the cytosol. Uridine kinase  ATPUridine (EC 2.7.1.48), encoded by WP_014110425.1.
- ATP + UMP <-> ADP + UDP in the cytosol. UMP kinase (EC 2.7.4.4), encoded by WP_014108766.1 or WP_014109425.1.
- GTP + Uridine -> GDP + H+ + UMP in the cytosol. Uridine kinase (GTP:Uridine) (EC 2.7.1.48), encoded by WP_014109744.1 or WP_014110425.1.
- AMP + ATP <-> 2 ADP in the cytosol. Adenylate kinase (EC 2.7.4.3), encoded by WP_014108146.1.
- AMP + GTP <-> ADP + GDP in the cytosol. Adentylate kinase (GTP) (EC 2.7.4.4), encoded by WP_014108146.1.
- ATP -> CAMP + Diphosphate in the cytosol. Adenylate cyclase (EC 4.6.1.1), encoded by WP_014109113.1.
- CAMP + H2O -> AMP + H+ in the cytosol. 3',5'-cyclic-nucleotide phosphodiesterase (EC 3.1.4.53), encoded by WP_014107647.1 or WP_014110380.1 or WP_041246450.1.
- ADPribose + H2O -> AMP + 2 H+ + Alpha-D-Ribose 5-phosphate in the cytosol. ADPribose diphosphatase (EC 3.6.1.13), encoded by WP_014109854.1 or WP_014110446.1.
- Adenine + 5-Phospho-alpha-D-ribose 1-diphosphate -> AMP + Diphosphate in the cytosol. Adenine phosphoribosyltransferase (EC 2.4.2.8), encoded by WP_014108142.1.
- 2 ATP + H+ -> P1,P4-Bis(5'-adenosyl) tetraphosphate + Diphosphate in the cytosol. Ap4A synthetase (EC 2.7.7), encoded by WP_014109257.1.
- P1,P4-Bis(5'-adenosyl) tetraphosphate + H2O -> 2 ADP + 2 H+ in the cytosol. Ap4A hydrolase (EC 3.6.1.41), encoded by WP_014107714.1.
- ATP + H+ + H2O -> ITP + Ammonium in the cytosol. ATP amine hydrolysis (spontaneous) (EC 3.5.4.18), spontaneous (no gene).
- AMP + ITP <-> ADP + IDP in the cytosol. Adentylate kinase (ITP), encoded by WP_014108146.1.
- H2O + ITP -> H+ + IDP + Phosphate in the cytosol. Nucleoside-triphosphatase (ITP) (EC 3.6.1.5), encoded by WP_014109941.1 or WP_014110444.1.
- H2O + ITP -> H+ + IMP + Diphosphate in the cytosol. Nucleoside triphosphate pyrophosphorylase (itp) (EC 3.6.1.8), encoded by WP_014107990.1.
- Cytosine + H+ + H2O -> Ammonium + Uracil in the cytosol. Cytosine deaminase (EC 3.5.4.1), encoded by WP_014109402.1.
- ATP + CMP <-> ADP + CDP in the cytosol. Cytidylate kinase (CMP) (EC 2.7.4.25), encoded by WP_014108766.1.
- ATP + CDP <-> ADP + CTP in the cytosol. Nucleoside-diphosphate kinase (ATP:CDP) (EC 2.7.4.6), encoded by WP_014108032.1 or WP_014108146.1.
- CTP + H2O -> CDP + H+ + Phosphate in the cytosol. Nucleoside-triphosphatase (CTP) (EC 3.6.1.5), encoded by WP_014109941.1.
- CDP + Reduced thioredoxin -> DCDP + H2O + Oxidized thioredoxin in the cytosol. Ribonucleoside-diphosphate reductase (CDP) (EC 1.17.4.1), encoded by WP_014107282.1 or WP_014107640.1 or (WP_014108759.1 and WP_014108760.1) or (WP_014107282.1 and WP_014108759.1 and WP_014108760.1) or (WP_014107640.1 and WP_014108759.1 and WP_014108760.1).
- ATP + DCMP <-> ADP + DCDP in the cytosol. Cytidylate kinase (dCMP) (EC 2.7.4.25), encoded by WP_014108766.1.
- ATP + DCDP <-> ADP + DCTP in the cytosol. Nucleoside-diphosphate kinase (ATP:dCDP) (EC 2.7.4.6), encoded by WP_014108032.1 or WP_014108146.1.
- DCTP + H+ + H2O -> DUTP + Ammonium in the cytosol. DCTP deaminase (EC 3.5.4.13), encoded by WP_014108473.1.
- ATP + DUDP <-> ADP + DUTP in the cytosol. Nucleoside-diphosphate kinase (ATP:dUDP) (EC 2.7.4.6), encoded by WP_014108032.1 or WP_014108146.1.
- DCTP + H2O -> DCMP + H+ + Diphosphate in the cytosol. Nucleoside triphosphate pyrophosphorylase (dctp) (EC 3.6.1.65), encoded by WP_014107744.1.
- DCMP + H2O -> Deoxycytidine + Phosphate in the cytosol. 5'-nucleotidase (dCMP) (EC 3.1.3.89), encoded by WP_014108729.1 or WP_049786917.1.
- Deoxycytidine + H+ + H2O -> Deoxyuridine + Ammonium in the cytosol. Deoxycytidine deaminase (EC 3.5.4.5), encoded by WP_014107464.1.
- ATP + Deoxyuridine -> ADP + DUMP + H+ in the cytosol. Deoxyuridine kinase (ATP:Deoxyuridine) (EC 2.7.1.21), encoded by WP_014109552.1.
- DUMP + H2O -> Deoxyuridine + Phosphate in the cytosol. 5'-nucleotidase (dUMP) (EC 3.1.3.89), encoded by WP_014108729.1 or WP_049786917.1 or WP_085948151.1.
- DUMP + 5,10-Methylenetetrahydrofolate -> 7,8-Dihydrofolate + DTMP in the cytosol. Thymidylate synthase (EC 2.1.1.45), encoded by WP_014107335.1 or WP_014107586.1.
- ATP + DTMP <-> ADP + DTDP in the cytosol. DTMP kinase (EC 2.7.4.9), encoded by WP_014108723.1.
- ATP + DTDP <-> ADP + DTTP in the cytosol. Nucleoside-diphosphate kinase (ATP:dTDP) (EC 2.7.4.6), encoded by WP_014108032.1 or WP_014108146.1.
- DTTP + H2O -> DTMP + H+ + Diphosphate in the cytosol. Nucleoside triphosphate pyrophosphorylase (dttp) (EC 3.6.1.19), encoded by WP_014107744.1.
- DTMP + H2O -> Phosphate + Thymidine in the cytosol. 5'-nucleotidase (dTMP) (EC 3.1.3.89), encoded by WP_014108729.1 or WP_049786917.1 or WP_085948151.1.
- ATP + Thymidine -> ADP + DTMP + H+ in the cytosol. Thymidine kinase (ATP:thymidine) (EC 2.7.1.21), encoded by WP_014109552.1.
- ATP + DUMP <-> ADP + DUDP in the cytosol. Uridylate kinase (dUMP) (EC 2.7.4.9), encoded by WP_014109425.1.
- CTP + H2O -> CMP + H+ + Diphosphate in the cytosol. Nucleoside triphosphate pyrophosphorylase (ctp) (EC 3.6.1.8), encoded by WP_014107744.1.
- CTP + Reduced thioredoxin -> DCTP + H2O + Oxidized thioredoxin in the cytosol. Ribonucleoside triphosphate reductase  CTP (EC 1.17.4.2), encoded by WP_014110620.1.
- 2 GTP -> 2 Diphosphate + Cyclic diguanosine monophosphate in the cytosol. Diguanylate cyclase, encoded by WP_014107588.1 or WP_014107595.1 or WP_014107598.1 or WP_014107940.1 or WP_014108300.1 or WP_014108406.1 or WP_014108675.1 or WP_014109410.1 or WP_014109663.1 or WP_014109664.1 or WP_014110320.1 or WP_014110336.1 or WP_041246945.1 or WP_049786945.1.
- GTP + H+ + H2O -> Ammonium + XTP in the cytosol. GTP amine hydrolysis (spontaneous), spontaneous (no gene).
- H2O + XTP -> H+ + Diphosphate + Xanthosine 5'-phosphate in the cytosol. Nucleoside triphosphate pyrophosphorylase (xtp) (EC 3.6.1.66), encoded by WP_014107990.1.
- Guanine + H+ + H2O -> Ammonium + Xanthine in the cytosol. Guanine deaminase (EC 3.5.4.3), encoded by WP_085948163.1.
- Guanine + 5-Phospho-alpha-D-ribose 1-diphosphate -> GMP + Diphosphate in the cytosol. Guanine phosphoribosyltransferase (EC 2.4.2.8), encoded by WP_014108671.1.
- ATP + GMP <-> ADP + GDP in the cytosol. Guanylate kinase (GMP:ATP) (EC 2.7.4.8), encoded by WP_014107244.1.
- GMP + H2O -> Guanosine + Phosphate in the cytosol. 5'-nucleotidase (GMP) (EC 3.1.3.5), encoded by WP_049786917.1.
- H2O + 5-Phosphoguanylyl(3->5)guanosine -> 2 GMP + H+ in the cytosol. Linear diguanylate phosphodiesterase, no gene assigned.
- ATP + GDP <-> ADP + GTP in the cytosol. Nucleoside-diphosphate kinase (ATP:GDP) (EC 2.7.4.6), encoded by WP_014108032.1 or WP_014108146.1.
- ATP + UDP <-> ADP + UTP in the cytosol. Nucleoside-diphosphate kinase (ATP:UDP) (EC 2.7.4.6), encoded by WP_014108032.1 or WP_014108146.1.
- H2O + UTP -> H+ + Diphosphate + UMP in the cytosol. Nucleoside triphosphate pyrophosphorylase (utp) (EC 3.6.1.8), encoded by WP_014107744.1.
- Reduced thioredoxin + UTP -> DUTP + H2O + Oxidized thioredoxin in the cytosol. Ribonucleoside triphosphate reductase  UTP (EC 1.17.4.2), encoded by WP_014110620.1.
- ATP + H+ + Nicotinate D-ribonucleotide <-> Deamino-NAD+ + Diphosphate in the cytosol. Nicotinate-nucleotide adenylyltransferase (EC 2.7.7.18), encoded by WP_014109061.1.
- DIMP + H2O -> Deoxyinosine + Phosphate in the cytosol. 5'-nucleotidase (dIMP), encoded by WP_014108729.1.
- CMP + H2O -> Cytidine + Phosphate in the cytosol. 5'-nucleotidase (CMP) (EC 3.1.3.91), encoded by WP_049786917.1.
- Cytidine + H+ + H2O -> Ammonium + Uridine in the cytosol. Cytidine deaminase (EC 3.5.4.5), encoded by WP_014107464.1.
- Cytidine + GTP -> CMP + GDP + H+ in the cytosol. Cytidine kinase (GTP) (EC 2.7.1.48), encoded by WP_014109744.1 or WP_014110425.1.
- AMP + H2O -> Adenosine + Phosphate in the cytosol. 5'-nucleotidase (AMP) (EC 3.1.3.5), encoded by WP_049786917.1.
- Adenosine + H+ + H2O -> Inosine + Ammonium in the cytosol. Adenosine deaminase (EC 3.5.4.4), encoded by WP_014107112.1 or WP_014108739.1.
- H2O + Inosine -> Hypoxanthine + D-Ribose in the cytosol. Inosine hydrolase (EC 3.2.2.8), encoded by WP_014109631.1.
- Adenosine + ATP -> ADP + AMP + H+ in the cytosol. Adenosine kinase (EC 2.7.1.74), encoded by WP_014108146.1.
- GTP + H2O -> GDP + H+ + Phosphate in the cytosol. Nucleoside-triphosphatase (GTP) (EC 3.6.5.6), encoded by WP_014109941.1.
- GTP + H2O -> GMP + H+ + Diphosphate in the cytosol. Nucleoside triphosphate pyrophosphorylase (gtp) (EC 3.6.1.8), encoded by WP_014107744.1 or WP_014109657.1.
- ATP + H2O -> AMP + H+ + Diphosphate in the cytosol. Nucleoside triphosphate pyrophosphorylase (atp) (EC 3.6.1.8), encoded by WP_014107744.1.
- GTP + H2O -> Guanosine + Inorganic triphosphate in the cytosol. Nucleoside triphosphate tripolyhydrolase, encoded by WP_014108728.1.
- ADP + Reduced thioredoxin -> DADP + H2O + Oxidized thioredoxin in the cytosol. Ribonucleoside-diphosphate reductase (ADP) (EC 1.17.4.1), encoded by WP_014107282.1 or WP_014107640.1 or (WP_014108759.1 and WP_014108760.1) or (WP_014107282.1 and WP_014108759.1 and WP_014108760.1) or (WP_014107640.1 and WP_014108759.1 and WP_014108760.1).
- ATP + DAMP <-> ADP + DADP in the cytosol. Deoxyadenylate kinase (EC 2.7.4.3), encoded by WP_014108146.1 or WP_014108491.1.
- ATP + DADP <-> ADP + DATP in the cytosol. Nucleoside-diphosphate kinase (ATP:dADP) (EC 2.7.4.6), encoded by WP_014108032.1 or WP_014108146.1.
- DATP + H2O -> DAMP + H+ + Diphosphate in the cytosol. Nucleoside triphosphate pyrophosphorylase (datp) (EC 3.6.1.19), encoded by WP_014107744.1 or WP_014108233.1.
- DAMP + H2O -> Deoxyadenosine + Phosphate in the cytosol. 5'-nucleotidase (dAMP) (EC 3.1.3.89), encoded by WP_014108729.1 or WP_049786917.1.
- Deoxyadenosine + H+ + H2O -> Deoxyinosine + Ammonium in the cytosol. Deoxyadenosine deaminase (EC 3.5.4.4), encoded by WP_014107112.1 or WP_014108739.1.
- GDP + Reduced thioredoxin -> DGDP + H2O + Oxidized thioredoxin in the cytosol. Ribonucleoside-diphosphate reductase (GDP) (EC 1.17.4.1), encoded by WP_014107282.1 or WP_014107640.1 or (WP_014108759.1 and WP_014108760.1) or (WP_014107282.1 and WP_014108759.1 and WP_014108760.1) or (WP_014107640.1 and WP_014108759.1 and WP_014108760.1).
- ATP + DGMP <-> ADP + DGDP in the cytosol. Deoxyguanylate kinase (dGMP:ATP) (EC 2.7.4.8), encoded by WP_014107244.1.
- ATP + DGDP <-> ADP + DGTP in the cytosol. Nucleoside-diphosphate kinase (ATP:dGDP) (EC 2.7.4.6), encoded by WP_014108032.1 or WP_014108146.1.
- DGTP + H2O -> DGMP + H+ + Diphosphate in the cytosol. Nucleoside triphosphate pyrophosphorylase (dgtp) (EC 3.6.1.19), encoded by WP_014107744.1 or WP_014109657.1.
- DGMP + H2O -> Deoxyguanosine + Phosphate in the cytosol. 5'-nucleotidase (dGMP) (EC 3.1.3.89), encoded by WP_014108729.1 or WP_049786917.1.
- DGTP + H2O -> Deoxyguanosine + Inorganic triphosphate in the cytosol. Nucleoside triphosphate tripolyhydrolase (EC 3.1.5.1), encoded by WP_014108728.1.
- Reduced thioredoxin + UDP -> DUDP + H2O + Oxidized thioredoxin in the cytosol. Ribonucleoside-diphosphate reductase (UDP) (EC 1.17.4.1), encoded by WP_014107282.1 or WP_014107640.1 or (WP_014108759.1 and WP_014108760.1) or (WP_014107282.1 and WP_014108759.1 and WP_014108760.1) or (WP_014107640.1 and WP_014108759.1 and WP_014108760.1).
- ATP + Reduced thioredoxin -> DATP + H2O + Oxidized thioredoxin in the cytosol. Ribonucleoside triphosphate reductase  ATP (EC 1.17.4.2), encoded by WP_014110620.1.
- GTP + Reduced thioredoxin -> DGTP + H2O + Oxidized thioredoxin in the cytosol. Ribonucleoside triphosphate reductase  GTP (EC 1.17.4.2), encoded by WP_014110620.1.
- GTP + Flavodoxin (reduced) - obsolete -> DGTP + H2O + Flavodoxin (oxidized) - obsolete in the cytosol. Ribonucleoside-triphosphate reductase (GTP) (flavodoxin), no gene assigned.

Subsystem: Nucleotide Salvage Pathway